Tetrahydrofolate biosynthesis in Shewanella baltica OS155

Class: Cofactor biosynthesis. Proteins placed by automatic annotation (unreviewed entries).

Sub-pathway: 2-amino-4-hydroxy-6-hydroxymethyl-7,8-dihydropteridine diphosphate from 7,8-dihydroneopterin triphosphate
Step 3 of 4: dihydroneopterin aldolase (EC 4.1.2.25); 7,8-dihydroneopterin epimerase (EC 5.1.99.8). Genes: Sbal_1150 (A3D1Q6)
  7,8-dihydroneopterin = 6-hydroxymethyl-7,8-dihydropterin + glycolaldehyde [RHEA:10540]
  7,8-dihydroneopterin = 7,8-dihydromonapterin [RHEA:45328]

Sub-pathway: 7,8-dihydrofolate from 2-amino-4-hydroxy-6-hydroxymethyl-7,8-dihydropteridine diphosphate and 4-aminobenzoate
Step 1 of 2: dihydropteroate synthase (EC 2.5.1.15). Genes: Sbal_3245 (A3D7L2)
  (7,8-dihydropterin-6-yl)methyl diphosphate + 4-aminobenzoate = 7,8-dihydropteroate + diphosphate [RHEA:19949]
Step 2 of 2: tetrahydrofolate synthase (EC 6.3.2.17); dihydrofolate synthase (EC 6.3.2.12). Genes: Sbal_2741 (A3D665)
  (6S)-5,6,7,8-tetrahydrofolyl-(gamma-L-Glu)(n) + L-glutamate + ATP = (6S)-5,6,7,8-tetrahydrofolyl-(gamma-L-Glu)(n+1) + ADP + phosphate + H(+) [RHEA:10580]
  7,8-dihydropteroate + L-glutamate + ATP = 7,8-dihydrofolate + ADP + phosphate + H(+) [RHEA:23584]
  (6R)-5,10-methylenetetrahydrofolyl-(gamma-L-Glu)(n) + L-glutamate + ATP = (6R)-5,10-methylenetetrahydrofolyl-(gamma-L-Glu)(n+1) + ADP + phosphate + H(+) [RHEA:51912]
  10-formyltetrahydrofolyl-(gamma-L-Glu)(n) + L-glutamate + ATP = 10-formyltetrahydrofolyl-(gamma-L-Glu)(n+1) + ADP + phosphate + H(+) [RHEA:51904]

Sub-pathway: 5,6,7,8-tetrahydrofolate from 7,8-dihydrofolate
Step 1 of 1: dihydrofolate reductase (EC 1.5.1.3). Genes: Sbal_0972 (A3D183)
  (6S)-5,6,7,8-tetrahydrofolate + NADP(+) = 7,8-dihydrofolate + NADPH + H(+) [RHEA:15009]

Not placed at a step:
Other members. Genes: Sbal_1151 (A3D1Q7), Sbal_3493 (A3D8A7)
